Organism: Triticum turgidum
Source: MapMan bin assignment (PLAZA 5.0)

Alpha-type components (22):
TRITD1Av1G185090, TRITD1Bv1G173340, TRITD2Av1G055490, TRITD2Av1G066390, TRITD2Bv1G077000, TRITD3Av1G186240, TRITD3Bv1G168960, TRITD4Av1G001940, TRITD4Av1G126910, TRITD4Bv1G088780, TRITD4Bv1G172490, TRITD5Av1G071580, TRITD5Av1G168270, TRITD5Av1G185190, TRITD5Bv1G061940, TRITD5Bv1G160350, TRITD5Bv1G174800, TRITD6Av1G026890, TRITD6Bv1G040290, TRITD7Av1G038770, TRITD7Av1G114520, TRITD7Bv1G011580

Beta-type components (18):
TRITD5Av1G167470, TRITD4Bv1G035920, TRITD5Bv1G159280, TRITD5Bv1G163920, TRITD6Av1G052050, TRITD1Bv1G065180, TRITD5Av1G173910, TRITD1Av1G220130, TRITD1Av1G057330, TRITD7Bv1G220070, TRITD1Bv1G217990, TRITD4Av1G237250, TRITD7Bv1G002440, TRITD4Av1G195810, TRITD7Av1G023530, TRITD6Bv1G064190, TRITD4Av1G164710, TRITD1Bv1G223280

MapMan bin: Protein homeostasis > ubiquitin-proteasome system > 26S proteasome > 20S core particle
Identifier: 19.2.5.1
Parent bin: Protein homeostasis > ubiquitin-proteasome system > 26S proteasome
Child terms with annotated genes: Protein homeostasis > ubiquitin-proteasome system > 26S proteasome > 20S core particle > alpha-type components (22); Protein homeostasis > ubiquitin-proteasome system > 26S proteasome > 20S core particle > beta-type components (18)
